1D-myo-inositol hexakisphosphate biosynthesis V (from Ins(1,3,4)P3)

Organism: Saccharum spontaneum
Source: WildsugarcaneCyc enzyme list, placed on PMN pathways by enzyme name (computationally predicted pathway/genome database)

Reactions in order:
1. D-myo-inositol (1,3,4)-trisphosphate + ATP => H+ + D-myo-inositol (1,3,4,6)-tetrakisphosphate + ADP (EC 2.7.1.159; 2.7.1.133-RXN)
   enzyme: inositol 1,3,4-triphosphate 6 kinase, encoded by SSPON.01G0015680-3C, SSPON.04G0026110-2C, SSPON.01G0027670-3C, SSPON.01G0027670-1A, SSPON.01G0027710-1A, SSPON.01G0036540-3D, SSPON.01G0015220-3D, SSPON.01G0015680-4D, SSPON.01G0027670-4D, SSPON.01G0036540-1B, SSPON.02G0009980-1A, SSPON.02G0010080-1A, SSPON.01G0015220-2B, SSPON.01G0015680-1P, SSPON.01G0015680-2B, SSPON.02G0009980-2B, SSPON.01G0036540-2C, SSPON.02G0009980-3C, SSPON.02G0009980-4D, SSPON.02G0010080-2D, SSPON.01G0015220-1A, SSPON.01G0015680-1A, SSPON.04G0026110-1B
2. D-myo-inositol (1,3,4,6)-tetrakisphosphate + ATP => H+ + D-myo-inositol 1,3,4,5,6-pentakisphosphate + ADP (EC 2.7.1.140; 2.7.1.140-RXN)
   no enzyme is linked to this step in the database
3. D-myo-inositol (1,3,4)-trisphosphate + ATP => H+ + D-myo-inositol (1,3,4,5)-tetrakisphosphate + ADP (EC 2.7.1.159; 2.7.1.139-RXN)
   enzyme: myo-inositol polyphosphate kinase, encoded by SSPON.01G0015680-3C, SSPON.04G0026110-2C, SSPON.01G0027670-3C, SSPON.01G0027670-1A, SSPON.01G0027710-1A, SSPON.01G0036540-3D, SSPON.01G0015220-3D, SSPON.01G0015680-4D, SSPON.01G0027670-4D, SSPON.01G0036540-1B, SSPON.02G0009980-1A, SSPON.02G0010080-1A, SSPON.01G0015220-2B, SSPON.01G0015680-1P, SSPON.01G0015680-2B, SSPON.02G0009980-2B, SSPON.01G0036540-2C, SSPON.02G0009980-3C, SSPON.02G0009980-4D, SSPON.02G0010080-2D, SSPON.01G0015220-1A, SSPON.01G0015680-1A, SSPON.04G0026110-1B
4. D-myo-inositol (1,3,4,5)-tetrakisphosphate + ATP => H+ + D-myo-inositol 1,3,4,5,6-pentakisphosphate + ADP (EC 2.7.1.151; RXN-7184)
   no enzyme is linked to this step in the database
5. ATP + D-myo-inositol 1,3,4,5,6-pentakisphosphate => ADP + phytate + H+ (EC 2.7.1.158; RXN-7163)
   enzyme: inositol-1,3,4,5,6-pentakisphosphate 2-kinase, encoded by SSPON.05G0002150-1A, SSPON.05G0002150-1P, SSPON.05G0002150-2B, SSPON.05G0002150-3D
   follows step 2

Genes (27): SSPON.01G0015680-3C, SSPON.04G0026110-2C, SSPON.01G0027670-3C, SSPON.01G0027670-1A, SSPON.01G0027710-1A, SSPON.01G0036540-3D, SSPON.01G0015220-3D, SSPON.01G0015680-4D, SSPON.01G0027670-4D, SSPON.01G0036540-1B, SSPON.02G0009980-1A, SSPON.02G0010080-1A, SSPON.01G0015220-2B, SSPON.01G0015680-1P, SSPON.01G0015680-2B, SSPON.02G0009980-2B, SSPON.01G0036540-2C, SSPON.02G0009980-3C, SSPON.02G0009980-4D, SSPON.02G0010080-2D, SSPON.01G0015220-1A, SSPON.01G0015680-1A, SSPON.04G0026110-1B, SSPON.05G0002150-1A, SSPON.05G0002150-1P, SSPON.05G0002150-2B, SSPON.05G0002150-3D

Identifier: PWY-6554
Synonyms: phytate biosynthesis
Pathway class: Phytate Biosynthesis
Linked pathways: phytate -> inositol diphosphates biosynthesis
Evidence in the reference record: computational

Summary (from the reference record of this pathway):
Summary from MetaCyc: General Background 1D-myo-inositol 1,2,3,4,5,6-hexakisphosphate (phytate, phytic acid) is one of the most prevalent forms of phosphorylated inositols in the eukaryotic cell, with a total concentration of 15-100 μM [PMID 3426614, 1684044, 8435066]. It's cellular distribution is not completely known - some of it is soluble, some is "wall-papered" around membranes, while some is bound to proteins [PMID 9838040]. In plant seeds, large amount of phytate are complexed with cations and deposited as globular inclusions in membrane-bound storage bodies [PMID 15700415]. The compound has been proposed to have a number of signaling roles, including regulation of insulin exocytosis [PMID 9114007], regulation of nuclear mRNA export [PMID 10390371, 10683435], binding of the clathrin assembly proteins AP2 and AP3 [PMID 1849645, 1371119], inhibition of clathrin cage assembly [PMID 7814377, 7829485], and inhibition of serine and threonine protein phosphatases that are thought to regulate L-type Ca2+ channels [PMID 9334307]. About This Pathway In plant cells phytate serves as a storage form of myo-inositol, phosphate and mineral nutrients for utilization during seed germination and seedling growth. It is deposited within single-membrane storage organelles referred to as protein bodies and is usually present as mixed complexes with different cations, including K+, Mg2+, Ca2+, Fe2+, and Zn2+, known as phytin [PMID 11590064, 8744268]. Although phytin only makes up about 1% of the seed weight, it may contain up to 80% of the total seed phosphorus [PMID 15700415]. Phytate is also present in other plant tissues and organs such as pollen, roots, tuber and turions in smaller quantities [PMID 14568069]. One phytate biosynthetic pathway found in plants proceeds from D-myo-inositol (1,4,5)-trisphosphate (produced by phospholipase C) as described in 1D-myo-inositol hexakisphosphate biosynthesis I (from Ins(1,4,5)P3) by a series of successive phosphorylations carried out by only two enzymes. A second, indirect pathway, has been suggested to occur via D-myo-inositol (1,3,4)-trisphosphate. The pathway is indirect because D-myo-inositol (1,3,4)-trisphosphate itself is produced from D-myo-inositol (1,4,5)-trisphosphate (see D-myo-inositol (1,3,4)-trisphosphate biosynthesis). However, once formed, D-myo-inositol (1,3,4)-trisphosphate can be phosphorylated by inositol-tetrakisphosphate 1-kinase [multifunctional] (AT5G16760.1), an enzyme that does not recognize D-myo-inositol (1,4,5)-trisphosphate as substrate [PMID 14568069]. The products of AT5G16760.1 are then phosphorylated further by the same enzymes used in 1D-myo-inositol hexakisphosphate biosynthesis I (from Ins(1,4,5)P3).
